Organism: Homo sapiens
Modification: phosphorylation
Evidence: text mining, prediction, high-throughput screens or automatic expansion of pathway diagrams; not curated as such by hand; the effect may be indirect

Proteins and sites reported downstream:
NOS1: Ser852 [REACH; PMID 25940762, 29152213]
NOS3: Ser1177 [REACH; PMID 23691311]

Upstream protein: ACSM3
Protein name: Acyl-coenzyme A synthetase ACSM3, mitochondrial